Glyoxylate and dicarboxylate metabolism - Flavobacterium covae
KEGG pathway fcv00630
Organism: Flavobacterium covae (Prokaryotes > Bacteria > Bacteroidota > Flavobacterium)
The steps and any description are KEGG's general ones. This genome's genes are matched to them by orthology.
Class: Metabolism > Carbohydrate metabolism

Glyoxylate cycle (module M00012, partly present)
Step 1: Acetyl-CoA + Oxaloacetate <=> Citrate. Citrate + CoA <=> Acetyl-CoA + H2O + Oxaloacetate (R00351, EC 2.3.3.1). Catalysed by citrate synthase: gltA (AWN65_10560).
Step 2: Citrate <=> cis-Aconitate. Citrate <=> cis-Aconitate + H2O (R01325, EC 4.2.1.3). Catalysed by aconitate hydratase 2 / 2-methylisocitrate dehydratase: AWN65_09085.
Step 3: cis-Aconitate <=> Isocitrate. Isocitrate <=> cis-Aconitate + H2O (R01900, EC 4.2.1.3). Catalysed by aconitate hydratase 2 / 2-methylisocitrate dehydratase: AWN65_09085.
Step 4: Isocitrate => Glyoxylate. Reaction R00479. No gene is listed for this step.
Step 5: Acetyl-CoA + Glyoxylate => (S)-Malate. Reaction R00472 or R00473 then R10612. No gene is listed for this step.
Step 6: (S)-Malate <=> Oxaloacetate. (S)-Malate + NAD+ <=> Oxaloacetate + NADH + H+ (R00342, EC 1.1.1.37). Catalysed by malate dehydrogenase: AWN65_04265.

Propanoyl-CoA metabolism, propanoyl-CoA => succinyl-CoA (module M00741, partly present)
Step 1: Propanoyl-CoA => (S)-Methylmalonyl-CoA. Reaction R01859. No gene is listed for this step.
Step 2: (S)-Methylmalonyl-CoA => (R)-Methylmalonyl-CoA. (R)-Methylmalonyl-CoA <=> (S)-Methylmalonyl-CoA (R02765, EC 5.1.99.1). Catalysed by methylmalonyl-CoA/ethylmalonyl-CoA epimerase: AWN65_12720.
Step 3: (R)-Methylmalonyl-CoA <=> Succinyl-CoA (R00833, EC 5.4.99.2). Catalysed by methylmalonyl-CoA mutase: AWN65_02595, AWN65_02610.

Further reactions
* Acetyl-CoA => Acetoacetyl-CoA. 2 Acetyl-CoA <=> CoA + Acetoacetyl-CoA (R00238, EC 2.3.1.9). Catalysed by acetyl-CoA C-acetyltransferase: AWN65_03855.
* (2S)-Ethylmalonyl-CoA <=> (2R)-Ethylmalonyl-CoA (R09979, EC 5.1.99.1). Catalysed by methylmalonyl-CoA/ethylmalonyl-CoA epimerase: AWN65_12720.
* Hydrogen peroxide => Oxygen. 2 Hydrogen peroxide <=> Oxygen + 2 H2O (R00009, EC 1.11.1.6). Catalysed by catalase: AWN65_03965, AWN65_03970.
* Glycine => L-Serine. 5,10-Methylenetetrahydrofolate + Glycine + H2O <=> Tetrahydrofolate + L-Serine (R00945, EC 2.1.2.1). Catalysed by glycine hydroxymethyltransferase: glyA (AWN65_04315).
* Glycine => Ammonia. Glycine + Tetrahydrofolate + NAD+ <=> 5,10-Methylenetetrahydrofolate + Ammonia + CO2 + NADH + H+ (R01221, EC 1.4.1.27). Catalysed by glycine cleavage system P protein (glycine dehydrogenase): AWN65_11110; dihydrolipoyl dehydrogenase: AWN65_04745, AWN65_06450; glycine cleavage system T protein (aminomethyltransferase): AWN65_04620; glycine cleavage system H protein: AWN65_12460.
* L-Glutamate => L-Glutamine. ATP + L-Glutamate + Ammonia <=> ADP + Orthophosphate + L-Glutamine (R00253, EC 6.3.1.2). Catalysed by glutamine synthetase: AWN65_06185.
* Acetate => Acetyl-CoA. ATP + Acetate + CoA <=> AMP + Diphosphate + Acetyl-CoA (R00235, EC 6.2.1.1). Catalysed by acetyl-CoA synthetase: AWN65_04920.

Modules complete in this genome
* Glycine cleavage system (M00621)
